Lipoprotein biosynthesis (diacylglyceryl transfer) in Catenibacillus scindens

Class: Protein modification. Proteins placed by automatic annotation (unreviewed entries).

Member: phosphatidylglycerol--prolipoprotein diacylglyceryl transferase (EC 2.5.1.145). Genes: lgt (HNP82_001389, A0A7W8M4L4)
  L-cysteinyl-[prolipoprotein] + a 1,2-diacyl-sn-glycero-3-phospho-(1'-sn-glycerol) = an S-1,2-diacyl-sn-glyceryl-L-cysteinyl-[prolipoprotein] + sn-glycerol 1-phosphate + H(+) [RHEA:56712]
